LOC107803539 targets (part 2 of 2)
Nicotiana tabacum, PlantRegMap

Genes with the motif in their promoter, continued:
LOC107761514 LOC107822304 LOC107815187 LOC107828848 LOC107789087 LOC107803159 LOC107761735 LOC107799508 LOC107788154 LOC107819866 LOC107831456 LOC107804375 LOC107775762 LOC107806114 LOC107773400 LOC107770770 LOC107769034 LOC107792781 LOC107807398 LOC107773225 LOC107763213 LOC107822961 LOC107817704 LOC107763856 LOC107794316
LOC107781301 LOC107762350 LOC107778693 LOC107832458 LOC107827846 LOC107766596 LOC107792913 LOC107775010 LOC107774764 LOC107822154 LOC107813854 LOC107804070 LOC107778639 LOC107769736 LOC107817988 LOC107831852 LOC107795359 LOC107794968 LOC107827025 LOC107789311 LOC107760007 LOC107761884 LOC107782709 LOC107803957 LOC107784293
LOC107814355 LOC107770257 LOC107808549 LOC107780072 LOC107793044 LOC107807981 LOC107797460 LOC107827355 LOC107782233 LOC107772791 LOC107802942 LOC107830534 LOC107778857 LOC107765307 LOC107813532 LOC107832639 LOC107813539 LOC107795344 LOC107821474 LOC107776077 LOC107771106 LOC107785059 LOC107831520 LOC107783275 LOC107795716
LOC107807310 LOC107811778 LOC107780044 LOC107832155 LOC107762143 LOC107829770 LOC107804547 LOC107803310 LOC107804814 LOC107782077 LOC107787119 LOC107781400 LOC107771730 LOC107764936 TRNAT-AGU LOC107828448 LOC107784751 LOC107772885 LOC107795119 LOC107822336 LOC107822607 LOC107831297 LOC107829553 LOC107802190 LOC107772949
LOC107798963 LOC107800528 LOC107814853 LOC107763399 LOC107765103 LOC107798298 LOC107794362 LOC107768553 LOC107789685 LOC107778344 LOC107811780 LOC107807171 LOC107808938 LOC107817010 LOC107761783 LOC107760518 LOC107777719 LOC107761040 LOC107798719 LOC107794307 LOC107818269 LOC107818711 LOC107830585 LOC107822814 LOC107829678
LOC107820018 LOC107795790 LOC107775210 TRNAC-GCA LOC107777876 LOC107781369 LOC107803591 LOC107807885 LOC107812249 LOC107817808 LOC107800031 LOC107830104 LOC107762039 LOC107819046 LOC107828970 LOC107768693 LOC107821131 LOC107818658 LOC107773008 LOC107809201 LOC107773723 LOC107808027 TRNAH-GUG LOC107789845 LOC107830671
LOC107813364 LOC107762597 LOC107810886 LOC107787371 LOC107777331 LOC107792190 LOC107784848 LOC107761847 LOC107759258 LOC107796113 LOC107815461 LOC107768957 LOC107825481 LOC107764164 LOC107795656 LOC107776646 LOC107831334 LOC107767285 LOC107790432 LOC107799077 LOC107774917 LOC107815815 LOC107792753 LOC107812068 LOC107801552
LOC107805178 LOC107768013 LOC107809483 LOC107771950 LOC107802203 LOC107812790 LOC107791132 LOC107780736 LOC107776855 LOC107766193 LOC107818641 LOC107761164 LOC107806069 LOC107763457 LOC107810393 LOC107780561 LOC107814799 LOC107818672 orf102 LOC107784891 LOC107773878 LOC107769825 LOC107811265 LOC107803664 LOC107793754
LOC107829777 LOC107760251 LOC107793624 LOC107809978 LOC107815107 LOC107825407 LOC107802062 LOC107761456 LOC107800393 LOC107793870 LOC107801392 LOC107830334 LOC107808045 LOC107792774 LOC107765815 TRNAN-GUU LOC107795710 LOC107820547 LOC107826302 LOC107816229 LOC107777322 LOC107807520 LOC107764239 LOC107824610 LOC107824064
LOC107759281 LOC107774351 LOC107826515 LOC107809646 LOC107804189 LOC107784542 LOC107803055 LOC107764833 LOC107805093 LOC107764416 LOC107827494 LOC107817904 LOC107790574 LOC107828750 LOC107805510 LOC107794214 LOC107817891 LOC107812386 LOC107832462 LOC107824759 LOC107827574 LOC107813893 LOC107786983 LOC107778691 LOC107827256
LOC107788617 LOC107801765 LOC107802852 LOC107787453 LOC107825263 LOC107817545 LOC107779796 LOC107807969 LOC107774101 LOC107774802 LOC107823029 LOC107812381 LOC107771332 LOC107798690 LOC107769337 LOC107793587 LOC107780552 LOC107781165 LOC107774238 LOC107778654 LOC107782891 LOC107759345 LOC107799898 LOC107797683 LOC107782022
LOC107806856 LOC107823279 LOC107795665 LOC107802551 LOC107792981 LOC107775620 LOC107771926 LOC107822083 LOC107761172 LOC107785066 LOC107811612 LOC107773683 LOC107826732 LOC107806156 LOC107793078 LOC107817275 LOC107808977 LOC107812696 LOC107770349 LOC107775833 LOC107764645 LOC107784658 LOC107805723 LOC107815156 LOC107795694
LOC107817752 LOC107792910 LOC107783425 LOC107768257 LOC107792751 LOC107760838 LOC107805552 LOC107787066 LOC107785228 LOC107828336 LOC107803789 LOC107823380 LOC107759388 LOC107796203 LOC107823771 LOC107814932 LOC107769218 LOC107769160 LOC107781191 LOC107813633 LOC107803078 LOC107825981 LOC107810066 LOC107759154 LOC107759681
LOC107767019 LOC107795826 LOC107828419 LOC107786705 LOC107822593 LOC107801716 LOC107810634 LOC107775799 LOC107795196 LOC107770649 LOC107782134 LOC107770683 LOC107829369 LOC107795724 LOC107792794 LOC107777701 LOC107788972 LOC107772175 LOC107781192 LOC107787548 LOC107781604 LOC107800875 LOC107826361 LOC107808192 LOC107804811
LOC107783738 LOC107830459 LOC107780077 LOC107776732 LOC107819274 LOC107807834 LOC107818139 LOC107782318 LOC107779807 LOC107822803 LOC107793787 LOC107760866 LOC107760482 LOC107787797 LOC107809955 LOC107765375 LOC107762460 LOC107822294 LOC107814181 LOC107821235 LOC107765057 LOC107789142 LOC107777399 LOC107820345 LOC107769417
LOC107776484 LOC107783180 LOC107810597 LOC107815229 LOC107812076 LOC107779615 LOC107831128 LOC107797985 LOC107768570 LOC107794912 LOC107806742 LOC107797978 LOC107830100 LOC107778136 LOC107822824 LOC107775223 LOC107805750 LOC107821200 LOC107832584 LOC107790106 LOC107792375 LOC107767951 LOC107805577 LOC107783263 LOC107819833
LOC107778238 LOC107766609 LOC107787487 LOC107769653 LOC107822011 LOC107774976 LOC107791624 LOC107798385 LOC107819529 LOC107807603 LOC107824154 LOC107778833 LOC107798167 LOC107788138 LOC107782251 LOC107824122 LOC107821422 TRNAL-UAG LOC107789696 LOC107774406 TRNAV-CAC LOC107764131 LOC107827281 LOC107760724 LOC107779314
LOC107809867 LOC107770855 LOC107796647 TRNAI-AAU LOC107798484 LOC107825055 LOC107760780 LOC107768280 LOC107791078 LOC107781332 LOC107770427 LOC107820531 LOC107799343 LOC107780269 LOC107774206 LOC107802268 LOC107815141 LOC107818673 LOC107801625 LOC107775099 LOC107788127 TRNAA-UGC LOC107768738 LOC107799903 LOC107823868
LOC107763947 LOC107820478 LOC107810431 LOC107794251 LOC107824132 LOC107826339 LOC107760020 LOC107805608 LOC107824165 LOC107821468 LOC107809947 LOC107803119 LOC107820866 LOC107784480 LOC107791777 LOC107773918 LOC107791640 LOC107763105 LOC107766737 LOC107824309 LOC107771067 LOC107811030 LOC107794258 LOC107805742 LOC107790373
LOC107808810 LOC107810827 LOC107800910 LOC107798112 LOC107814948 LOC107826268 LOC107782613 LOC107813997 LOC107807590 LOC107778536 LOC107803515 LOC107796565 LOC107786226 LOC107776143 LOC107812783 LOC107772178 LOC107827382 LOC107791120 LOC107816958 LOC107767182 LOC107804977 LOC107772033 LOC107791664 LOC107802912 LOC107826652
LOC107806494 LOC107803892 LOC107768671 LOC107798341 LOC107785337 LOC107826530 LOC107823604 LOC107827516 LOC107778870 LOC107819258 LOC107781635 LOC107797187 LOC107763755 LOC107768768 LOC107775481 LOC107770938 LOC107762641 LOC107773927 LOC107831187 LOC107766835 LOC107782313 LOC107760146 LOC107788868 LOC107771775 LOC107781858
LOC107795657 LOC107803395 LOC107808577 LOC107798684 LOC107793504 LOC107807309 LOC107774328 LOC107817390 LOC107807435 LOC107813979 LOC107816746 LOC107806208 LOC107812202 LOC107760641 LOC107776466 LOC107804058 LOC107819318 LOC107819916 LOC107768817 LOC107810921 LOC107769631 LOC107771160 LOC107785233 LOC107766765 LOC107814027
LOC107764815 LOC107780512 LOC107779164 LOC107797157 LOC107774225 LOC107813310 LOC107768516 LOC107765080 LOC107789596 LOC107792613 LOC107818126 LOC107785101 LOC107789862 LOC107810246 LOC107773613 LOC107794554 LOC107829323 LOC107761689 LOC107760066 LOC107810138 LOC107829020 LOC107777339 LOC107797467 LOC107794294 LOC107823005
LOC107822626 LOC107791467 LOC107810127 LOC107801682 LOC107804240 LOC107832561 LOC107761272 cob LOC107790840 LOC107770936 LOC107790336 LOC107823870 LOC107779689 orf129a LOC107817924 LOC107786120 LOC107809370 LOC107764289 LOC107763859 LOC107821838 LOC107822746 LOC107795626 LOC107765984 LOC107809709 LOC107823988
LOC107807682 LOC107785060 LOC107772031 LOC107785500 LOC107793480 LOC107831136 LOC107777887 LOC107788826 LOC107767234 LOC107774326 LOC107784358 LOC107792070 LOC107801815 LOC107774902 LOC107802682 LOC107816834 LOC107828873 LOC107775504 LOC107769872 LOC107802019 LOC107778228 LOC107809717 LOC107811132 LOC107806262 LOC107760416
LOC107761579 LOC107760827 LOC107821844 LOC107831934 LOC107777713 LOC107824383 LOC107796570 LOC107776779 LOC107782930 LOC107831519 LOC107801743 LOC107771039 LOC107780796 LOC107805019 LOC107801359 LOC107760188 LOC107805820 LOC107777335 LOC107808126 LOC107814404 LOC107817050 LOC107809598 LOC107826861 LOC107773100 LOC107783010
LOC107759843 LOC107776423 LOC107764779 LOC107824625 LOC107802677 LOC107764083 LOC107824865 LOC107826508 LOC107780042 LOC107798470 LOC107801829 LOC107821890 LOC107814471 LOC107822291 LOC107768935 LOC107783537 LOC107821752 LOC107780106 LOC107783681 LOC107795370 LOC107803255 LOC107777441 LOC107799151 LOC107761640 LOC107775788
LOC107831868 LOC107819767 LOC107759469 LOC107816889 LOC107823499 LOC107816615 LOC107808277 LOC107759798 LOC107822130 LOC107790668 LOC107801010 LOC107791029 LOC107764734 LOC107804656 LOC107816705 LOC107803276 LOC107790318 LOC107811828 LOC107823296 LOC107785844 LOC107790978 LOC107764227 LOC107789112 LOC107796038 LOC107803353
LOC107763753 LOC107788582 LOC107823075 LOC107824712 LOC107801346 LOC107807970 LOC107784585 LOC107783993 LOC107772206 LOC107771889 LOC107785659 LOC107783896 LOC107759667 LOC107827580 LOC107766648 LOC107824061 LOC107811653 LOC107795491 LOC107786067 LOC107784662 LOC107782335 LOC107796052 LOC107817236 LOC107832003 LOC107774649
LOC107820597 LOC107765197 LOC107796116 LOC107778512 LOC107791961 LOC107772228 LOC107785596 LOC107764946 LOC107764802 LOC107794967 LOC107826331 LOC107787013 LOC107763835 LOC107767712 LOC107783784 LOC107781197 LOC107791339 LOC107804248 LOC107811385 LOC107812371 LOC107818018 LOC107782621 LOC107793408 LOC107780754 LOC107783448
LOC107770150 LOC107771861 LOC107813733 LOC107807685 LOC107782161 LOC107776302 LOC107786440 LOC107829269 LOC107786175 LOC107823211 LOC107809953 LOC107803694 LOC107794474 LOC107820569 LOC107825087 LOC107778285 LOC107797926 LOC107788787 LOC107811957 LOC107790952 LOC107816896 LOC107809622 LOC107822379 LOC107825973 LOC107786819
LOC107782007 LOC107788305 LOC107797212 LOC107798539 LOC107823079 LOC107817369 LOC107809158 LOC107797855 LOC107828739 LOC107807703 LOC107759723 LOC107792054 LOC107760491 LOC107766911 LOC107807197 LOC107826624 LOC107802748 LOC107830280 LOC107769622 LOC107796615 LOC107790299 LOC107825946 LOC107771648 LOC107798338 LOC107792058
LOC107791028 LOC107823051 LOC107810178 LOC107822663 LOC107778927 LOC107778307 LOC107772802 LOC107825260 LOC107773685 LOC107792985 LOC107769865 LOC107761882 LOC107765448 LOC107825735 LOC107822466 LOC107818135 LOC107788430 LOC107786685 LOC107767090 LOC107777936 LOC107776245 LOC107830797 LOC107804006 LOC107776940 LOC107807106
LOC107762709 LOC107776011 LOC107809400 LOC107792679 LOC107772219 LOC107764276 LOC107816430 LOC107796355 LOC107794813 LOC107781226 LOC107806842 LOC107803551 LOC107813965 LOC107769446 LOC107766370 LOC107826064 LOC107817207 LOC107789713 LOC107822995 LOC107830038 LOC107808611 LOC107766666 LOC107823798 LOC107761887 LOC107793193
LOC107817854 LOC107770729 LOC107795055 LOC107787625 LOC107786957 LOC107807823 LOC107782773 LOC107765082 LOC107775177 LOC107793114 LOC107759443 LOC107803134 LOC107771537 LOC107797141 LOC107812863 LOC107825546 LOC107770648 LOC107780790 LOC107801551 LOC107831203 LOC107789897 LOC107805053 LOC107766215 LOC107828044 TRNAQ-CUG
TRNAE-CUC LOC107762024 LOC107803130 LOC107779479 LOC107763887 LOC107824234 LOC107800594 LOC107769645 LOC107831493 LOC107832611 LOC107822677 LOC107771037 LOC107822556 LOC107778296 LOC107806801 LOC107815575 LOC107788262 LOC107781177 LOC107766766 LOC107794109 LOC107784131 LOC107784169 LOC107821591 LOC107788318 LOC107765810
LOC107799287 LOC107770183 LOC107788598 LOC107795587 rps14 LOC107771904 LOC107830614 LOC107767384 LOC107774304 LOC107827923 LOC107813195 LOC107814353 LOC107776824 LOC107796466 LOC107830356 LOC107761856 LOC107821035 LOC107794528 LOC107784869 LOC107790375 LOC107812768 LOC107825922 LOC107831217 TRNAS-GCU LOC107813435
LOC107807835 LOC107830832 LOC107815097 LOC107791447 LOC107816273 LOC107771951 LOC107760133 LOC107763720 LOC107775180 LOC107762642 LOC107768282 LOC107821127 LOC107829545 LOC107793664 LOC107812982 LOC107778552 LOC107791978 LOC107760278 LOC107765374 LOC107768792 LOC107781432 LOC107832440 LOC107798025 LOC107802296 LOC107769295
LOC107780448 LOC107779095 LOC107815234 LOC107808757 LOC107782499 LOC107816535 LOC107765433 LOC107826966 LOC107800103 LOC107770826 LOC107789098 LOC107823850 LOC107774695 LOC107816192 LOC107775966 LOC107762529 LOC107766914 LOC107776835 LOC107785548 LOC107804934 LOC107809963 LOC107832282 LOC107829954 TRNAT-UGU LOC107800088
LOC107817911 LOC107807292 LOC107798642 LOC107774654 LOC107786341 LOC107760593 LOC107806840 LOC107816996 LOC107796725 LOC107820969 LOC107760009 LOC107765309 LOC107776643 TRNAD-GUC LOC107807394 LOC107815837 LOC107828141 LOC107773343 LOC107787267 LOC107760252 LOC107801056 LOC107759834 LOC107776065 LOC107787555 LOC107801261
LOC107779221 LOC107781695 LOC107808328 LOC107770816 LOC107827629 LOC107816432 LOC107818737 LOC107819199 LOC107802840 LOC107774514 LOC107798916 LOC107817497 LOC107789998 LOC107763219 LOC107818699 LOC107792204 LOC107792223 LOC107822097 LOC107759306 LOC107809966 LOC107762256 LOC107788314 LOC107760869 LOC107777510 LOC107766273
LOC107771927 LOC107801209 LOC107776564 LOC107794496 LOC107781245 LOC107808532 LOC107767342 LOC107767353 LOC107780574 LOC107811757 LOC107769122 LOC107803316 LOC107793312 LOC107813663 LOC107778456 LOC107782190 LOC107823665
